sulfite oxidation IV

Organism: Aquilegia coerulea
Source: AcoeruleaCyc enzyme list, placed on PMN pathways by enzyme name (computationally predicted pathway/genome database)

Steps:
1. sulfite + dioxygen + H2O => hydrogen peroxide + sulfate (EC 1.8.3.1; SULFITE-OXIDASE-RXN)
   enzyme: sulfite oxidase, encoded by Aqcoe5G359200

Genes (1): Aqcoe5G359200

Identifier: PWY-5326
Pathway class: Sulfite Oxidation
Evidence in the reference record: computational

Summary (from the reference record of this pathway):
General background: Sulfite is generated endogenously by the metabolism of sulfur-containing amino acids such as methionine and cysteine. In addition, sulfite is formed from sulfur dioxide, an environmental pollutant, and is provided exogenously, either as a constituent of certain fruits, or as a preservative in dried fruits, vegetables and wine [PMID 8586770] [PMID 16407262]. Sulfite in excess will cause damage to the organism, by breaking disulfide bridges (sulfitolysis), forming metabolic inhibitors such as hydroxysulfonates and interfere with the availability of essential cations required for nutrition. About the pathway: Sulfite oxidation is different in plants and animals. In vertebrates the role of sulfite oxidation lays in the detoxification of sulfite derived from the decomposition of sulfur-containing amino acids. Plants assimilate sulfur by reducing sulfate via sulfite to sulfide to form cysteine. One major point is the different location of sulfite oxidase (SO). The enzyme is found in vertebrates in the mitochondria whereas the plant SO has been localized to the peroxisome [PMID 15653809]. Sulfite oxidation constitutes a converse pathway to sulfate assimilation which has been found in chloroplasts. Therefore, peroxisomal sulfite detoxification solves the problem of having two counteracting pathways in the same cell compartment [PMID 16307306]. In contrast to its animal counterpart SO lacks the heme domain, hence being the only known Mo enzyme that possesses no other redox-active centers [PMID 11598126]. It has been demonstrated that the reaction catalyzed by sulfite oxidase involves the conversion of molecular oxygen into hydrogen peroxide [PMID 16407262]. While sulfite produced during the process of sulfate assimilation is fast converted into sulfide, SO has been discussed to serve as 'safety valve' to detoxify increased levels of sulfite [PMID 16307306] which would be harmful to plants. Under such conditions (high sulfite concentration) the catalase in the peroxisomes is inhibited and excess hydrogen peroxide adds sulfite oxidizing capacities in a non-enzymatically way, hence both enzymatic and non-enzymatic steps are involved in the sulfite oxidation in plants [PMID 16407262].
